Organism: Cyanidioschyzon merolae
Source: MapMan bin assignment (Mercator4 X4, Ensembl Plants 39)

E1 component subcomplex (2):
- CYME_CMS327C
- CYME_CMT256C

E3 component (1):
CYME_CMM299C

Regulation (1):
- CYME_CMR225C (probable pyruvate dehydrogenase kinase)

MapMan bin: Cellular respiration > pyruvate oxidation > mitochondrial pyruvate dehydrogenase complex
Identifier: 2.2.1
Parent bin: Cellular respiration > pyruvate oxidation
Child terms with annotated genes: Cellular respiration > pyruvate oxidation > mitochondrial pyruvate dehydrogenase complex > E1 component subcomplex (2); Cellular respiration > pyruvate oxidation > mitochondrial pyruvate dehydrogenase complex > E3 component (1); Cellular respiration > pyruvate oxidation > mitochondrial pyruvate dehydrogenase complex > regulation (1)
